Oxidative Phosphorylation in Schleiferia thermophila str Yellowstone
Subsystem of EMBL GEMs Schleiferia thermophila str Yellowstone, a genome-scale metabolic model of Schleiferia thermophila str Yellowstone. It holds 4 reactions and 9 genes.
The model file names no subsystems; reactions are grouped by the subsystem or pathway that their identifiers have in BiGG, VMH, KEGG or MetaCyc, so a group may be only a fragment of its pathway.

1. Calcium transport via ABC system, EC 3.6.3.8
   ATP [cytosol] + H2O [cytosol] + Calcium [extracellular space] → ADP [cytosol] + Calcium [cytosol] + H+ [cytosol] + Phosphate [cytosol]
   Genes: WP_051889307.1

2. Cytochrome c oxidase, synechocystis (2 protons)
   4 H+ [cytosol] + 0.5 O2 [periplasm] + 2 Ferrocytochrome c6 [periplasm] → 2 H+ [periplasm] + H2O [periplasm] + 2 Ferricytochrome c6 [periplasm]
   Genes: WP_037357262.1 and WP_037361324.1 and WP_051889494.1

3. Glucose dehydrogenase (ubiquinone-8 as acceptor) (periplasm)
   Ubiquinone-8 [cytosol] + D-Glucose [periplasm] + H2O [periplasm] → Ubiquinol-8 [cytosol] + D-Gluconate [periplasm] + H+ [periplasm]
   Genes: WP_084180074.1

4. Thioredoxin reductase (NADPH), EC 1.8.1.9
   H+ + NADPH + Oxidized thioredoxin → NADP+ + Reduced thioredoxin  (cytosol)
   Genes: WP_037358746.1 or WP_037360286.1 or WP_051889238.1 or (WP_037356927.1 and WP_037360286.1) or (WP_037358746.1 and WP_037360286.1)

Genes: WP_051889307.1, WP_037357262.1, WP_037361324.1, WP_051889494.1, WP_084180074.1, WP_037358746.1, WP_037360286.1, WP_051889238.1, WP_037356927.1